Organism: Panicum hallii
Source: MapMan bin assignment (PLAZA 5.0)

Chloroplast-tRNA adenosine deaminase (1):
Pahal.4G246800

MapMan bin: RNA processing > organelle machinery > RNA modification > A-to-I RNA editing
Identifier: 16.11.3.4
Parent bin: RNA processing > organelle machinery > RNA modification
Child terms with annotated genes: RNA processing > organelle machinery > RNA modification > A-to-I RNA editing > chloroplast-tRNA adenosine deaminase (1)
